Organism: Eucalyptus grandis
Source: MapMan bin assignment (PLAZA 5.0)

Genes assigned to this bin (23):
- Eucgr.E01731
- LOC104436254 (peptidyl-tRNA hydrolase 2, mitochondrial)
- LOC104441375 (palmitoyl-protein thioesterase 1)
- LOC104433275 (endonuclease 2)
- Eucgr.C00600
- LOC104419614 (phospholipase D delta)
- LOC104419613 (phospholipase D delta)
- LOC104450448 (peptidyl-tRNA hydrolase 2, mitochondrial)
- LOC104441060 (endonuclease 1)
- LOC104436625 (3-hydroxyisobutyryl-CoA hydrolase-like protein 3, mitochondrial)
- Eucgr.D01540
- Eucgr.L01029
- LOC104419879 (fructose-1,6-bisphosphatase, chloroplastic)
- Eucgr.G00543
- LOC104437783 (peptidyl-tRNA hydrolase 2, mitochondrial)
- LOC104425623 (S-formylglutathione hydrolase)
- Eucgr.G00410
- LOC104443658 (palmitoyl-protein thioesterase 1)
- LOC104441061 (endonuclease 4)
- Eucgr.K01713
- LOC104429125 (3-hydroxyisobutyryl-CoA hydrolase 1)
- Eucgr.C04134
- Eucgr.C02530

MapMan bin: Enzyme classification > EC_3 hydrolases > EC_3.1 hydrolase acting on ester bond
Identifier: 50.3.1
Parent bin: Enzyme classification > EC_3 hydrolases
